AGORA2 Facklamia languida CCUG 37842: Valine, leucine, and isoleucine metabolism
Organism: Facklamia languida CCUG 37842
9 reactions and 4 genes.

- proton + Pyruvate + Thiamine diphosphate → Carbon dioxide + Hydroxy ethyl Thiamin diphosphate in the cytosol. pyruvatethiamin diphosphate acetaldehydetransferase (EC 2.2.1.6), encoded by HMPREF9708_RS01710 and HMPREF9708_RS01715.
- 2 isobutyryl-CoA(4-) + O2 → 2 2-Methylprop-2-enoyl-CoA + 2 Water in the cytosol. acyl-CoA dehydrogenase (Isobutiryl-CoA) (EC 1.3.8.1), encoded by HMPREF9708_RS05180.
- Water + L-leucine + Nicotinamide adenine dinucleotide ⇌ 4-methyl-2-oxopentanoate + proton + Nicotinamide adenine dinucleotide - reduced + Ammonium in the cytosol. L-leucine:NAD+ oxidoreductase(deaminating) (EC 1.4.1.9), no gene assigned.
- 4-methyl-2-oxopentanoate + Coenzyme A + Nicotinamide adenine dinucleotide ⇌ Carbon dioxide + Isovaleryl-CoA + Nicotinamide adenine dinucleotide - reduced in the cytosol. 2-oxoisovalerate dehydrogenase (acylating; 4-methyl-2-oxopentaoate) (EC 1.2.1.25), no gene assigned.
- S-Acetyldihydrolipoamide + Thiamine diphosphate → Hydroxy ethyl Thiamin diphosphate + lipoamide in the cytosol. Lipoamide synthase (EC 1.2.4.1), encoded by HMPREF9708_RS01715 and HMPREF9708_RS01710.
- Water + L-isoleucine + Nicotinamide adenine dinucleotide ⇌ 3-methyl-2-oxopentanoate + proton + Nicotinamide adenine dinucleotide - reduced + Ammonium in the cytosol. ile-L[c]:nad[c]+ oxidoreductase(deaminating) (EC 1.4.1.9), no gene assigned.
- 3-methyl-2-oxopentanoate + Coenzyme A + Nicotinamide adenine dinucleotide → 2-methylbutanoyl-CoA(4-) + Carbon dioxide + Nicotinamide adenine dinucleotide - reduced in the cytosol. 2-oxoisovalerate dehydrogenase (acylating; 3-methyl-2-oxopentanoate) (EC 1.2.1.25), no gene assigned.
- 2 2-methylbutanoyl-CoA(4-) + O2 → 2 2-methylcrotonoyl-CoA(4-) + 2 Water in the cytosol. (S)-2-methylbutanoyl-CoA:oxygen 2,3-oxidoreductase (EC 1.3.8.1), encoded by HMPREF9708_RS05180.
- 2-methylacetoacetyl-CoA(4-) + Coenzyme A → Acetyl-CoA + Propanoyl-CoA in the cytosol. 2-Methylacetyl-CoA thiolase (EC 2.3.1.16), encoded by HMPREF9708_RS03430.

Genes: HMPREF9708_RS01710, HMPREF9708_RS01715, HMPREF9708_RS05180, HMPREF9708_RS03430